# beta-Alanine metabolism - Vibrio astriarenae
KEGG pathway vas00410
Organism: Vibrio astriarenae (Prokaryotes > Bacteria > other Gammaproteobacteria > Vibrio)
Derived from the reference map by orthology, which does not show that the pathway is active here.
Class: Metabolism > Metabolism of other amino acids

Reactions:
* Propenoyl-CoA <=> 3-Hydroxypropionyl-CoA. 3-Hydroxypropionyl-CoA <=> Propenoyl-CoA + H2O (R03045, EC 4.2.1.17). Catalysed by 3-hydroxyacyl-CoA dehydrogenase / enoyl-CoA hydratase / 3-hydroxybutyryl-CoA epimerase: fadJ (GT360_10010); 3-hydroxyacyl-CoA dehydrogenase / enoyl-CoA hydratase / 3-hydroxybutyryl-CoA epimerase / enoyl-CoA isomerase: fadB (GT360_00145).
* beta-Alanine <=> 3-Oxopropanoate. beta-Alanine + 2-Oxoglutarate <=> 3-Oxopropanoate + L-Glutamate (R00908, EC 2.6.1.19). Catalysed by 4-aminobutyrate aminotransferase / (S)-3-amino-2-methylpropionate transaminase / 5-aminovalerate transaminase: gabT (GT360_08075).
* beta-Alanine => Pantothenate. ATP + (R)-Pantoate + beta-Alanine <=> AMP + Diphosphate + Pantothenate (R02473, EC 6.3.2.1). Catalysed by pantoate--beta-alanine ligase: panC (GT360_12035).
